Pathway: Cytoskeleton in muscle cells - Coccinella septempunctata (seven-spotted ladybird)
KEGG pathway cset04820
Organism: Coccinella septempunctata (seven-spotted ladybird) (Eukaryotes > Animals > Insects > Coleoptera)
Projected from a reference pathway through KEGG orthologs, so not all of it need apply to this organism.
Class: Cellular Processes > Cell motility

Genes:
* 123319402: collagen alpha-1(I) chain-like [K06236]
* 123318511: collagen alpha-1(V) chain-like [K19721]
* 123308448: cartilage oligomeric matrix protein [K04659]
* 123314759: fibrillin-2-like isoform X1 [K23342]
* Col4a1 (123311138): collagen alpha-1(IV) chain [K06237]
* 123311139: collagen alpha-1(IV) chain-like [K06237]
* 123322187: fibulin-1-like isoform X1 [K17307]
* 123309631: nidogen [K06826]
* 123322124: syndecan isoform X1 [K16336]
* 123321755: agrin-like isoform X1 [K06254]
* 123310875: laminin subunit alpha-1 [K05637]
* mys (123312862): integrin beta-PS isoform X1 [K05719]
* 123317370: integrin beta-nu-like [K06588]
* rhea (123307878): talin-1 isoform X1 [K06271]
* 123320696: vinculin isoform X1 [K05700]
* 123312400: actin, cytoplasmic-like isoform X1 [K05692]
* 123318093: actin-5C [K05692]
* 123307700: uncharacterized protein LOC123307700 isoform X1 [K06265]
* 123311790: epsilon-sarcoglycan isoform X1 [K27061]
* 123316553: uncharacterized protein LOC123316553 [K12566]
* 123309531: gamma-sarcoglycan [K12563]
* 123310102: uncharacterized protein LOC123310102 isoform X1 [K22194]
* 123322553: beta-1-syntrophin [K24064]
* Atpalpha (123308563): sodium/potassium-transporting ATPase subunit alpha isoform X1 [K01539; EC 7.2.2.13]
* 123317247: sodium/potassium-transporting ATPase subunit alpha-B-like [K01539; EC 7.2.2.13]
* 123319215: sodium/potassium-transporting ATPase subunit alpha-like isoform X1 [K01539; EC 7.2.2.13]
* 123311860: sodium/potassium-transporting ATPase subunit beta-1-like [K01540]
* 123311918: sodium/potassium-transporting ATPase subunit beta-2 [K01540]
* 123309857: sodium/potassium-transporting ATPase subunit beta-1-like isoform X1 [K01540]
* 123310772: sodium/potassium-transporting ATPase subunit beta-2-like [K01540]
* 123311168: sodium/potassium-transporting ATPase subunit beta-2-like isoform X1 [K01540]
* 123311169: sodium/potassium-transporting ATPase subunit beta-2-like [K01540]
* 123311170: sodium/potassium-transporting ATPase subunit beta-2-like [K01540]
* 123311171: sodium/potassium-transporting ATPase subunit beta-2-like [K01540]
* 123321565: spectrin alpha chain-like [K06114]
* 123319487: spectrin alpha chain isoform X1 [K06114]
* kst (123314744): spectrin alpha chain isoform X1 [K06115]
* beta-Spec (123309100): spectrin beta chain isoform X1 [K06115]
* 123309150: muscle LIM protein Mlp84B isoform X1 [K09377]
* Mhc (123316910): myosin heavy chain, muscle isoform X1 [K17751]
* 123317911: myosin heavy chain, non-muscle-like isoform X1 [K10352]
* TpnT (123316062): troponin T isoform X1 [K12046]
* 123315664: tropomyosin isoform X1 [K10373]
* 123315253: tropomyosin-1 [K10373]
* 123322980: titin isoform X1 [K12567; EC 2.7.11.1]
* cpa (123308061): F-actin-capping protein subunit alpha [K10364]
* cpb (123312604): F-actin-capping protein subunit beta [K10365]
* Zasp52 (123312351): PDZ and LIM domain protein Zasp isoform X1 [K19867]
* 123314988: tropomodulin-1 isoform X1 [K10370]
* 123312928: formin-like protein isoform X1 [K23957]
* 123318513: inverted formin-2 isoform X1 [K23958]
* DAAM (123309177): disheveled-associated activator of morphogenesis 1 isoform X1 [K04512]
* dia (123319791): protein diaphanous isoform X1 [K05745]
* 123313248: protein cappuccino-like isoform X1 [K02184]
* Eno (123312740): enolase isoform X1 [K01689; EC 4.2.1.11]
* 123309797: uncharacterized protein LOC123309797 isoform X1 [K09255]
* 123322683: ankyrin-3-like isoform X1 [K09255]
* 123308291: AMP deaminase 2 isoform X1 [K01490; EC 3.5.4.6]
* Msp300 (123313456): nesprin-1 isoform X1 [K19326]
* Tmem43 (123311740): transmembrane protein 43 homolog [K27488]
* 123314816: delta(14)-sterol reductase TM7SF2-like [K19532; EC 1.3.1.70]
* 123314925: delta(14)-sterol reductase LBR-like [K19532; EC 1.3.1.70]
* 123318759: delta(14)-sterol reductase LBR-like [K19532; EC 1.3.1.70]
* 123320084: lamin Dm0-like isoform X1 [K07611]
